Nucleotide metabolism > deoxynucleotides > salvage pathway > nucleoside diphosphate kinase
Oryza sativa ssp. indica, MapMan bin assignment (PLAZA 5.0)

Identifier: 6.3.2.4
Parent bin: Nucleotide metabolism > deoxynucleotides > salvage pathway

Genes assigned to this bin (5):
OsR498G1019206600.01 OsR498G0511456600.01 OsR498G1221839300.01 OsR498G0714342400.01 OsR498G0511456400.01
